Amino sugar and nucleotide sugar metabolism - Mycobacterium liflandii
KEGG pathway mli00520
Organism: Mycobacterium liflandii (Prokaryotes > Bacteria > Actinomycetota > Mycobacterium)
Derived from the reference map by orthology, which does not show that the pathway is active here.
Class: Metabolism > Glycan biosynthesis and metabolism

UDP-MurNAc biosynthesis, Fru-6P => UDP-MurNAc (module M00995, complete in this genome):
1. D-Fructose 6-phosphate => D-Glucosamine 6-phosphate. L-Glutamine + D-Fructose 6-phosphate <=> L-Glutamate + D-Glucosamine 6-phosphate (R00768, EC 2.6.1.16). Catalysed by glutamine---fructose-6-phosphate transaminase (isomerizing): glmS (MULP_01246).
2. D-Glucosamine 6-phosphate <=> alpha-D-Glucosamine 1-phosphate. alpha-D-Glucosamine 1-phosphate <=> D-Glucosamine 6-phosphate (R02060, EC 5.4.2.10). Catalysed by phosphoglucosamine mutase: mrsA (MULP_01240).
3. alpha-D-Glucosamine 1-phosphate => N-Acetyl-alpha-D-glucosamine 1-phosphate. Acetyl-CoA + alpha-D-Glucosamine 1-phosphate <=> CoA + N-Acetyl-alpha-D-glucosamine 1-phosphate (R05332, EC 2.3.1.157). Catalysed by bifunctional UDP-N-acetylglucosamine pyrophosphorylase / glucosamine-1-phosphate N-acetyltransferase: glmU (MULP_04683).
4. N-Acetyl-alpha-D-glucosamine 1-phosphate => UDP-N-acetyl-alpha-D-glucosamine. UTP + N-Acetyl-alpha-D-glucosamine 1-phosphate <=> Diphosphate + UDP-N-acetyl-alpha-D-glucosamine (R00416, EC 2.7.7.23). Catalysed by bifunctional UDP-N-acetylglucosamine pyrophosphorylase / glucosamine-1-phosphate N-acetyltransferase: glmU.
5. UDP-N-acetyl-alpha-D-glucosamine => UDP-N-acetyl-3-(1-carboxyvinyl)-D-glucosamine. Phosphoenolpyruvate + UDP-N-acetyl-alpha-D-glucosamine <=> UDP-N-acetyl-3-(1-carboxyvinyl)-D-glucosamine + Orthophosphate (R00660, EC 2.5.1.7). Catalysed by UDP-N-acetylglucosamine 1-carboxyvinyltransferase: murA (MULP_04248).
6. UDP-N-acetyl-3-(1-carboxyvinyl)-D-glucosamine => UDP-N-acetylmuramate. UDP-N-acetylmuramate + NAD+ <=> UDP-N-acetyl-3-(1-carboxyvinyl)-D-glucosamine + NADH + H+ (R03191, EC 1.3.1.98). Catalysed by UDP-N-acetylmuramate dehydrogenase: murB (MULP_00829). Alternatively: UDP-N-acetylmuramate + NADP+ <=> UDP-N-acetyl-3-(1-carboxyvinyl)-D-glucosamine + NADPH + H+ (R03192, EC 1.3.1.98). Catalysed by UDP-N-acetylmuramate dehydrogenase: murB.

UDP-Glc biosynthesis, Glc => UDP-Glc (module M00549, complete in this genome):
1. alpha-D-Glucose => alpha-D-Glucose 6-phosphate. ATP + alpha-D-Glucose <=> ADP + alpha-D-Glucose 6-phosphate (R01786, EC 2.7.1.2). Catalysed by glucokinase: MULP_01106. Alternatively: Polyphosphate + alpha-D-Glucose <=> Polyphosphate + alpha-D-Glucose 6-phosphate (R02189, EC 2.7.1.63). Catalysed by polyphosphate glucokinase: ppgK (MULP_02183).
2. alpha-D-Glucose 6-phosphate <=> D-Glucose 1-phosphate. D-Glucose 1-phosphate <=> alpha-D-Glucose 6-phosphate (R00959, EC 5.4.2.2). Catalysed by phosphoglucomutase: pgmA (MULP_01726).
3. D-Glucose 1-phosphate <=> UDP-glucose. UTP + D-Glucose 1-phosphate <=> Diphosphate + UDP-glucose (R00289, EC 2.7.7.9). Catalysed by UTP--glucose-1-phosphate uridylyltransferase: galU (MULP_04737).

GDP-Man biosynthesis, Fru-6P => GDP-Man (module M01000, complete in this genome):
1. D-Fructose 6-phosphate <=> D-Mannose 6-phosphate. D-Mannose 6-phosphate <=> D-Fructose 6-phosphate (R00772, EC 5.3.1.8). Catalysed by mannose-6-phosphate isomerase: manA (MULP_01447).
2. D-Mannose 6-phosphate <=> D-Mannose 1-phosphate (R01818, EC 5.4.2.8). Catalysed by phosphomannomutase: pmmB (MULP_01373), pmmA (MULP_01445).
3. D-Mannose 1-phosphate <=> GDP-mannose. GTP + D-Mannose 1-phosphate <=> Diphosphate + GDP-mannose (R00885, EC 2.7.7.13). Catalysed by mannose-1-phosphate guanylyltransferase: manB (MULP_01438).

UDP-Gal biosynthesis, Gal => UDP-Gal (module M00554, complete in this genome):
1. alpha-D-Galactose => alpha-D-Galactose 1-phosphate. ATP + alpha-D-Galactose <=> ADP + alpha-D-Galactose 1-phosphate (R01092, EC 2.7.1.6). Catalysed by galactokinase: galK (MULP_01057).
2. alpha-D-Galactose 1-phosphate <=> UDP-alpha-D-galactose. UDP-glucose + alpha-D-Galactose 1-phosphate <=> D-Glucose 1-phosphate + UDP-alpha-D-galactose (R00955, EC 2.7.7.12). Catalysed by UDPglucose--hexose-1-phosphate uridylyltransferase: galT (MULP_01056).

UDP-GlcA/GalA biosynthesis, UDP-Glc => UDP-GlcA => UDP-GalA (module M00999, complete in this genome):
1. UDP-glucose => UDP-glucuronate. UDP-glucose + H2O + 2 NAD+ <=> UDP-glucuronate + 2 NADH + 2 H+ (R00286, EC 1.1.1.22). Catalysed by UDPglucose 6-dehydrogenase: udgA (MULP_00596).
2. UDP-glucuronate <=> UDP-D-galacturonate (R01385, EC 5.1.3.6). Catalysed by UDP-glucuronate 4-epimerase: MULP_02663.

UDP-Galf biosynthesis, UDP-Glc => UDP-Galf (module M01004, complete in this genome):
1. UDP-glucose <=> UDP-alpha-D-galactose (R00291, EC 5.1.3.2). Catalysed by UDP-glucose 4-epimerase: galE2 (MULP_00849), galE4 (MULP_01968), galE5 (MULP_03302), galE1 (MULP_05396).
2. UDP-alpha-D-galactose <=> UDP-alpha-D-galactofuranose (R00505, EC 5.4.99.9). Catalysed by UDP-galactopyranose mutase: glf (MULP_05652).

Further reactions:
* N-Acetyl-D-glucosamine 6-phosphate => D-Glucosamine 6-phosphate. N-Acetyl-D-glucosamine 6-phosphate + H2O <=> D-Glucosamine 6-phosphate + Acetate (R02059, EC 3.5.1.25). Catalysed by N-acetylglucosamine-6-phosphate deacetylase: nagA (MULP_01340).
* Chitobiose => N-Acetyl-D-glucosamine. Chitobiose + H2O <=> 2 N-Acetyl-D-glucosamine (R00022, EC 3.2.1.52). Catalysed by beta-N-acetylhexosaminidase: lpqI (MULP_00500).
* alpha-D-Glucose 6-phosphate <=> beta-D-Fructose 6-phosphate (R02740, EC 5.3.1.9). Catalysed by glucose-6-phosphate isomerase: pgi (MULP_04774).
* alpha-D-Glucose 6-phosphate <=> D-Fructose 6-phosphate (R13199, EC 5.3.1.9). Catalysed by glucose-6-phosphate isomerase: pgi.
* D-Glucose 1-phosphate <=> ADP-glucose. ATP + D-Glucose 1-phosphate <=> Diphosphate + ADP-glucose (R00948, EC 2.7.7.27). Catalysed by glucose-1-phosphate adenylyltransferase: glgC (MULP_04398).
* D-Glucose 1-phosphate <=> CDP-glucose. CTP + D-Glucose 1-phosphate <=> Diphosphate + CDP-glucose (R00956, EC 2.7.7.33). Catalysed by glucose-1-phosphate cytidylyltransferase: MULP_03286.
* D-Glucose 1-phosphate => dTDP-glucose. dTTP + D-Glucose 1-phosphate <=> Diphosphate + dTDP-glucose (R02328, EC 2.7.7.24). Catalysed by glucose-1-phosphate thymidylyltransferase: rmlA (MULP_00599).
* UDP-L-arabinose <=> UDP-L-arabinofuranose (R09009, EC 5.4.99.9). Catalysed by UDP-galactopyranose mutase: glf.

Modules complete in this genome:
* UDP-Glc biosynthesis, Glc => UDP-Glc (M00549)
* UDP-Gal biosynthesis, Gal => UDP-Gal (M00554)
* UDP-GlcNAc biosynthesis, prokaryotes, Fru-6P => UDP-GlcNAc (M00909)
* UDP-MurNAc biosynthesis, Fru-6P => UDP-MurNAc (M00995)
* UDP-GlcA/GalA biosynthesis, UDP-Glc => UDP-GlcA => UDP-GalA (M00999)
* UDP-Galf biosynthesis, UDP-Glc => UDP-Galf (M01004)
* GDP-Man biosynthesis, Fru-6P => GDP-Man (M01000)
